A KEGG organism pathway
Organism: Singulisphaera acidiphila (Prokaryotes > Bacteria > Planctomycetota > Singulisphaera)
Derived from the reference map by orthology, which does not show that the pathway is active here.

Reactions:
* Chloroacetaldehyde => Chloroacetic acid. Chloroacetaldehyde + NAD+ + H2O <=> Chloroacetic acid + NADH + H+ (R05286, EC 1.2.1.3). Catalysed by aldehyde dehydrogenase (NAD+): Sinac_1421, Sinac_6246, Sinac_5995.
* trans-3-Chloro-2-propene-1-ol => trans-3-Chloroallyl aldehyde. trans-3-Chloro-2-propene-1-ol + NAD+ <=> trans-3-Chloroallyl aldehyde + NADH + H+ (R05233, EC 1.1.1.1). Catalysed by alcohol dehydrogenase, propanol-preferring: Sinac_4757.
* trans-3-Chloroallyl aldehyde => trans-3-Chloroacrylic acid. trans-3-Chloroallyl aldehyde + H2O <=> trans-3-Chloroacrylic acid + 2 H+ (R05237, EC 1.2.1.3). Catalysed by aldehyde dehydrogenase (NAD+): Sinac_1421, Sinac_6246, Sinac_5995.
* cis-3-Chloro-2-propene-1-ol => cis-3-Chloroallyl aldehyde. cis-3-Chloro-2-propene-1-ol + NAD+ <=> cis-3-Chloroallyl aldehyde + NADH + H+ (R05234, EC 1.1.1.1). Catalysed by alcohol dehydrogenase, propanol-preferring: Sinac_4757.
* cis-3-Chloroallyl aldehyde => cis-3-Chloroacrylic acid. cis-3-Chloroallyl aldehyde + H2O <=> cis-3-Chloroacrylic acid + 2 H+ (R05238, EC 1.2.1.3). Catalysed by aldehyde dehydrogenase (NAD+): Sinac_1421, Sinac_6246, Sinac_5995.

Name of this pathway: Chloroalkane and chloroalkene degradation - Singulisphaera acidiphila
KEGG pathway saci00625
Class: Metabolism > Xenobiotics biodegradation and metabolism
